Glutamate biosynthesis IV

Organism: Arachis duranensis
Source: Plant Reactome R-ADU-1119535; GO: L-glutamate biosynthetic process (GO:0097054)

Inferred computationally, by protein orthology, from the curated rice pathway; names of forms and residue numbers follow that pathway's proteins.

Part of: Amino acid biosynthesis

Steps:

1. glutamate synthesis (NADH dependent) plastidic
Equation: NADH + H+ + L-Gln + 2OG → NAD+ + 2 L-Glu
Takes place in: plastid stroma
Enzyme or catalyst: glutamate synthase (NADH), glutamate synthase (NADH) activity (EC 1.4.1.14)
Where:
  L-Gln = L-glutamine zwitterion
  2OG = 2-oxoglutarate(2-)
  L-Glu = L-glutamate(1-)
  glutamate synthase (NADH) = any of Homologues of glutamate synthase 1 (NADH) (LOC_OS01G48960), Homologues of glutamate synthase 2 (NADH) (LOC_Os05g48200)
  Homologues of glutamate synthase 1 (NADH) (LOC_OS01G48960) = any of Aradu.Q3X7M, Aradu.02IKD
  Homologues of glutamate synthase 2 (NADH) (LOC_Os05g48200) = any of Aradu.Q3X7M, Aradu.02IKD
Follows, from another pathway: Formation of L-Gln from L-Glu in cytosol (in Glutamine biosynthesis I)

Genes (2): Aradu.02IKD, Aradu.Q3X7M